One subsystem of 196024.108 (emmamglass/ProbioticsAndWomensHealth), a genome-scale metabolic model of Aeromonas dhakensis: 24 reactions and 29 genes.
The model file names no subsystems; reactions are grouped by the subsystem or pathway that their identifiers have in BiGG, VMH, KEGG or MetaCyc, so a group may be only a fragment of its pathway.
Identifiers like ahd:AI20_13660 are KEGG genes, often of other species, which seem to stand in for this genome's matching genes.

1. 4-epimerase, EC 5.1.3.2
   UDP-glucose ⇌ UDP-galactose  (cytosol)
   Genes: ahd:AI20_13660 or adh:CK627_02770 or aha:AHA_2893 or buq:AC233_03335 or thin:CRN91_03465 or sufl:FIL70_15150 or ntt:TAO_0173

2. UDPglucose:alpha-D-galactose-1-phosphate uridylyltransferase, EC 2.7.7.12
   D-Galactose 1-phosphate + UDP-glucose ⇌ UDP-galactose + Glucose-1-phosphate  (cytosol)
   Genes: adh:CK627_02775

3. UDP-D-galactopyranose furanomutase, EC 5.4.99.9
   UDP-galactose ⇌ UDP-D-galacto-1,4-furanose  (cytosol)
   Genes: agv:OJF2_40660 or nok:FAY22_03115

4. Lactose galactohydrolase, EC 3.2.1.108
   beta-Lactose + H2O ⇌ beta D-Galactose + ALPHA-D-GLUCOSE  (cytosol)
   Genes: ahd:AI20_18470 or adh:CK627_02760 or aha:AHA_0205

5. Sucrose Alpha-Glucohydrolase, EC 3.2.1.10, 3.2.1.20, 3.2.1.26
   H2O + Sucrose ⇌ D-Fructose + ALPHA-D-GLUCOSE  (cytosol)
   Genes: ahd:AI20_04530 or acm:AciX9_0202 or sna:Snas_3307 or adh:CK627_03000 or kpj:N559_3834

6. Stachyose Fructohydrolase, EC 3.2.1.26
   Stachyose + H2O ⇌ Manninotriose + D-Fructose  (cytosol)
   Genes: ahd:AI20_04530 or kpj:N559_3834

7. Raffinose Fructohydrolase, EC 3.2.1.26
   Melitose + H2O ⇌ Melibiose + D-Fructose  (cytosol)
   Genes: ahd:AI20_04530 or kpj:N559_3834

8. Melibiose Galactohydrolase, EC 3.2.1.22
   H2O + Melibiose ⇌ alpha-D-Galactose + ALPHA-D-GLUCOSE  (cytosol)
   Genes: ahd:AI20_09650

9. R06070, EC 3.2.1.-, 3.2.1.22
   H2O + Melitose ⇌ Sucrose + alpha-D-Galactose  (cytosol)
   Genes: ahd:AI20_09650

10. R03634, EC 3.2.1.22
   H2O + Stachyose ⇌ Melitose + alpha-D-Galactose  (cytosol)
   Genes: ahd:AI20_09650

11. Manninotriose Galactohydrolase, EC 3.2.1.22
   H2O + Manninotriose ⇌ Galactose + Melibiose  (cytosol)
   Genes: ahd:AI20_09650

12. Galactosylglycerol Galactohydrolase, EC 3.2.1.22
   Galactosylglycerol + H2O ⇌ Glycerol + Galactose  (cytosol)
   Genes: ahd:AI20_09650

13. Melibiitol Galactohydrolase, EC 3.2.1.22
   Melibiitol + H2O ⇌ Sorbitol + Galactose  (cytosol)
   Genes: ahd:AI20_09650

14. Epimelibiose Galactohydrolase, EC 3.2.1.22
   Epimelibiose + H2O ⇌ D-Mannose + Galactose  (cytosol)
   Genes: ahd:AI20_09650

15. 3-O-Alpha-D-Galactosyl-1D-Myo-Inositol Galactohydrolase, EC 3.2.1.22
   Galactinol + H2O ⇌ L-Inositol + Galactose  (cytosol)
   Genes: ahd:AI20_09650

16. ATP:D-galactose 1-phosphotransferase, EC 2.7.1.6
   ATP + Galactose ⇌ ADP + H+ + D-Galactose 1-phosphate  (cytosol)
   Genes: adh:CK627_02780

17. Protein-N(pai)-phosphohistidine:N-Acetyl-D-galactosamine N(pai)-phosphotransferase, EC 2.7.1.69
   N-Acetyl-beta-D-galactosamine + Protein N-pros-phosphohistidine ⇌ N-Acetyl-D-galactosamine 6-phosphate + Protein histidine  (cytosol)
   Genes: ahd:AI20_15200 or ahy:AHML_04115 or aha:AHA_0810 or aha:AHA_0808

18. N-Acetyl-D-galactosamine 6-phosphate amidohydrolase, EC 3.5.1.25
   N-Acetyl-D-galactosamine 6-phosphate + H2O ⇌ D-Galactosamine 6-phosphate + Acetate  (cytosol)
   Genes: ahd:AI20_15215

19. Protein-N(Pai)-Phosphohistidine:D-Galactosamine N(Pai)-Phosphotransferase, EC 2.7.1.69
   D-Chondrosamine + Protein N-pros-phosphohistidine ⇌ D-Galactosamine 6-phosphate + Protein histidine  (cytosol)
   Genes: ahy:AHML_04115 or ppe:PEPE_0171

20. CTP:D-Tagatose 6-phosphate 1-phosphotransferase, EC 2.7.1.11
   D-Tagatose 6-phosphate + CTP ⇌ H+ + CDP + D-Tagatose 1,6-biphosphate  (cytosol)
   Genes: ahd:AI20_08905

21. D-Tagatose 1,6-Bisphosphate D-Glyceraldehyde-3-Phosphate-Lyase (Glycerone-Phosphate-Forming), EC 4.1.2.40
   D-Tagatose 1,6-biphosphate ⇌ Glycerone-phosphate + Glyceraldehyde3-phosphate  (cytosol)
   Genes: ahr:V428_04325 or ahd:AI20_15220

22. ITP:D-Tagatose 6-phosphate 1-phosphotransferase, EC 2.7.1.11
   ITP + D-Tagatose 6-phosphate ⇌ H+ + IDP + D-Tagatose 1,6-biphosphate  (cytosol)
   Genes: ahd:AI20_08905

23. UTP:D-Tagatose 6-phosphate 1-phosphotransferase, EC 2.7.1.11
   UTP + D-Tagatose 6-phosphate ⇌ UDP + H+ + D-Tagatose 1,6-biphosphate  (cytosol)
   Genes: ahd:AI20_08905

24. ATP:D-tagatose-6-phosphate 1-phosphotransferase, EC 2.7.1.11, 2.7.1.144, 2.7.1.56
   ATP + D-Tagatose 6-phosphate ⇌ ADP + H+ + D-Tagatose 1,6-biphosphate  (cytosol)
   Genes: ahd:AI20_08905

Subsystem: Galactose metabolism